Organism: Helianthus annuus
Source: MapMan bin assignment (PLAZA 5.0)

Subgroup 1 (3):
HanXRQChr01g0010741, HanXRQChr08g0214031, HanXRQChr16g0517761

Subgroup 2 (7):
HanXRQChr01g0005071, HanXRQChr05g0159621, HanXRQChr06g0171011, HanXRQChr12g0375501, HanXRQChr13g0420111, HanXRQChr17g0542181, HanXRQChr17g0542191

Subgroup 3 (1):
HanXRQChr01g0017771

MapMan bin: Cellular respiration > oxidative phosphorylation > alternative NAD(P)H dehydrogenase activities > type-II NAD(P)H dehydrogenase activities
Identifier: 2.4.2.1
Parent bin: Cellular respiration > oxidative phosphorylation > alternative NAD(P)H dehydrogenase activities
Child terms with annotated genes: Cellular respiration > oxidative phosphorylation > alternative NAD(P)H dehydrogenase activities > type-II NAD(P)H dehydrogenase activities > NAD(P)H dehydrogenase (NDA) (3); Cellular respiration > oxidative phosphorylation > alternative NAD(P)H dehydrogenase activities > type-II NAD(P)H dehydrogenase activities > NAD(P)H dehydrogenase (NDB) (7); Cellular respiration > oxidative phosphorylation > alternative NAD(P)H dehydrogenase activities > type-II NAD(P)H dehydrogenase activities > NAD(P)H dehydrogenase (NDC) (1)
